Organism: Candidatus Purcelliella pentastirinorum OLIH, genome GCF_003391335.1 (Gammaproteobacteria); 2 of 10 orthologous groups of one pathway present.

- AceF, Pyruvate/2-oxoglutarate dehydrogenase complex, dihydrolipoamide acyltransferase (E2) component (COG0508; EC 2.3.1.12): C9I82_RS01295 (WP_115956052.1, 421 aa)
  N(6)-[(R)-dihydrolipoyl]-L-lysyl-[protein] + acetyl-CoA = N(6)-[(R)-S(8)-acetyldihydrolipoyl]-L-lysyl-[protein] + CoA
- AceE, Pyruvate dehydrogenase complex, dehydrogenase (E1) component (COG2609; EC 1.2.4.1): C9I82_RS01300 (WP_115956053.1, 887 aa)
  N(6)-[(R)-lipoyl]-L-lysyl-[protein] + pyruvate + H(+) = N(6)-[(R)-S(8)-acetyldihydrolipoyl]-L-lysyl-[protein] + CO2
Not found in this genome: AcoB (COG0022), PorA (COG0674), PorB (COG1013), PorG (COG1014), AcoA (COG1071), PorD (COG1144), PflD (COG1882), PDC1 (COG3961)

Pathway or system: Pyruvate oxidation.
